Organism: Oryza sativa Kitaake
Source: MapMan bin assignment (PLAZA 5.0)

Genes assigned to this bin (5):
OsKitaake03g201800, OsKitaake03g201900, OsKitaake03g202000, OsKitaake03g202200, OsKitaake10g195000

MapMan bin: Multi-process regulation > Programmed Cell Death (PCD) system > vacuole-mediated cell death > metacaspase-like regulator (MCP1)
Identifier: 27.2.4.2
Parent bin: Multi-process regulation > Programmed Cell Death (PCD) system > vacuole-mediated cell death
